Aminoacyl-tRNA biosynthesis - Amycolatopsis roodepoortensis
KEGG pathway aroo00970
Organism: Amycolatopsis roodepoortensis (Prokaryotes > Bacteria > Actinomycetota > Amycolatopsis)
The steps and any description are KEGG's general ones. This genome's genes are matched to them by orthology.
Class: Genetic Information Processing > Translation

## Reactions
- L-Tyrosine => L-Tyrosyl-tRNA(Tyr). ATP + L-Tyrosine + tRNA(Tyr) <=> AMP + Diphosphate + L-Tyrosyl-tRNA(Tyr) (R02918, EC 6.1.1.1). Catalysed by tyrosyl-tRNA synthetase: tyrS (NQK81_41615).
- L-Alanine => L-Alanyl-tRNA. ATP + L-Alanine + tRNA(Ala) <=> AMP + Diphosphate + L-Alanyl-tRNA (R03038, EC 6.1.1.7). Catalysed by alanyl-tRNA synthetase: alaS (NQK81_08585).
- L-Arginine => L-Arginyl-tRNA(Arg). ATP + L-Arginine + tRNA(Arg) <=> AMP + Diphosphate + L-Arginyl-tRNA(Arg) (R03646, EC 6.1.1.19). Catalysed by arginyl-tRNA synthetase: argS (NQK81_12480), argS (NQK81_32885).
- L-Asparagine => L-Asparaginyl-tRNA(Asn). ATP + L-Asparagine + tRNA(Asn) <=> AMP + Diphosphate + L-Asparaginyl-tRNA(Asn) (R03648, EC 6.1.1.22). Catalysed by asparaginyl-tRNA synthetase: NQK81_06795.
- L-Asparaginyl-tRNA(Asn) => L-Aspartyl-tRNA(Asn). L-Asparaginyl-tRNA(Asn) + L-Glutamate + Orthophosphate + ADP <=> L-Aspartyl-tRNA(Asn) + L-Glutamine + ATP + H2O (R04212, EC 6.3.5.6). Catalysed by aspartyl-tRNA(Asn)/glutamyl-tRNA(Gln) amidotransferase subunit A: NQK81_25980, NQK81_32470, gatA (NQK81_34545), NQK81_35510, NQK81_41860; aspartyl-tRNA(Asn)/glutamyl-tRNA(Gln) amidotransferase subunit B: gatB (NQK81_34550); aspartyl-tRNA(Asn)/glutamyl-tRNA(Gln) amidotransferase subunit C: gatC (NQK81_34540).
- L-Cysteine => L-Cysteinyl-tRNA(Cys). ATP + L-Cysteine + tRNA(Cys) <=> AMP + Diphosphate + L-Cysteinyl-tRNA(Cys) (R03650, EC 6.1.1.16). Catalysed by cysteinyl-tRNA synthetase: cysS (NQK81_22395).
- Glutaminyl-tRNA => L-Glutamyl-tRNA(Gln). Glutaminyl-tRNA + L-Glutamate + Orthophosphate + ADP <=> L-Glutamyl-tRNA(Gln) + L-Glutamine + ATP + H2O (R03905, EC 6.3.5.7). Catalysed by aspartyl-tRNA(Asn)/glutamyl-tRNA(Gln) amidotransferase subunit A: NQK81_25980, NQK81_32470, gatA, NQK81_35510, NQK81_41860; aspartyl-tRNA(Asn)/glutamyl-tRNA(Gln) amidotransferase subunit B: gatB; aspartyl-tRNA(Asn)/glutamyl-tRNA(Gln) amidotransferase subunit C: gatC.
- Glycine => Glycyl-tRNA(Gly). ATP + Glycine + tRNA(Gly) <=> AMP + Diphosphate + Glycyl-tRNA(Gly) (R03654, EC 6.1.1.14). Catalysed by glycyl-tRNA synthetase: NQK81_12015.
- L-Histidine => L-Histidyl-tRNA(His). ATP + L-Histidine + tRNA(His) <=> AMP + Diphosphate + L-Histidyl-tRNA(His) (R03655, EC 6.1.1.21). Catalysed by histidyl-tRNA synthetase: hisS (NQK81_18415).
- L-Isoleucine => L-Isoleucyl-tRNA(Ile). ATP + L-Isoleucine + tRNA(Ile) <=> AMP + Diphosphate + L-Isoleucyl-tRNA(Ile) (R03656, EC 6.1.1.5). Catalysed by isoleucyl-tRNA synthetase: ileS (NQK81_38725).
- L-Leucine => L-Leucyl-tRNA. ATP + L-Leucine + tRNA(Leu) <=> AMP + Diphosphate + L-Leucyl-tRNA (R03657, EC 6.1.1.4). Catalysed by leucyl-tRNA synthetase: leuS (NQK81_25440).
- L-Lysine => L-Lysyl-tRNA. ATP + L-Lysine + tRNA(Lys) <=> AMP + Diphosphate + L-Lysyl-tRNA (R03658, EC 6.1.1.6). Catalysed by lysyl-tRNA synthetase, class II: lysX (NQK81_16870), lysS (NQK81_22645), NQK81_27175.
- L-Methionine => L-Methionyl-tRNA. ATP + L-Methionine + tRNA(Met) <=> AMP + Diphosphate + L-Methionyl-tRNA (R03659, EC 6.1.1.10). Catalysed by methionyl-tRNA synthetase: NQK81_06825, metG (NQK81_30925).
- L-Methionyl-tRNA + 10-Formyltetrahydrofolate <=> Tetrahydrofolate + N-Formylmethionyl-tRNA (R03940, EC 2.1.2.9). Catalysed by methionyl-tRNA formyltransferase: NQK81_04205, fmt (NQK81_08345).
- L-Phenylalanine => L-Phenylalanyl-tRNA(Phe). ATP + L-Phenylalanine + tRNA(Phe) <=> AMP + Diphosphate + L-Phenylalanyl-tRNA(Phe) (R03660, EC 6.1.1.20). Catalysed by phenylalanyl-tRNA synthetase alpha chain: pheS (NQK81_41515); phenylalanyl-tRNA synthetase beta chain: pheT (NQK81_41520).
- L-Proline => L-Prolyl-tRNA(Pro). ATP + L-Proline + tRNA(Pro) <=> AMP + Diphosphate + L-Prolyl-tRNA(Pro) (R03661, EC 6.1.1.15). Catalysed by prolyl-tRNA synthetase: NQK81_37545.
- L-Serine => L-Seryl-tRNA(Ser). ATP + L-Serine + tRNA(Ser) <=> AMP + Diphosphate + L-Seryl-tRNA(Ser) (R03662, EC 6.1.1.11). Catalysed by seryl-tRNA synthetase: serS (NQK81_26635).
- L-Threonine => L-Threonyl-tRNA(Thr). ATP + L-Threonine + tRNA(Thr) <=> AMP + Diphosphate + L-Threonyl-tRNA(Thr) (R03663, EC 6.1.1.3). Catalysed by threonyl-tRNA synthetase: thrS (NQK81_43640).
- L-Tryptophan => L-Tryptophanyl-tRNA(Trp). ATP + L-Tryptophan + tRNA(Trp) <=> AMP + Diphosphate + L-Tryptophanyl-tRNA(Trp) (R03664, EC 6.1.1.2). Catalysed by tryptophanyl-tRNA synthetase: trpS (NQK81_18645), trpS (NQK81_31785).
- L-Valine => L-Valyl-tRNA(Val). ATP + L-Valine + tRNA(Val) <=> AMP + Diphosphate + L-Valyl-tRNA(Val) (R03665, EC 6.1.1.9). Catalysed by valyl-tRNA synthetase: NQK81_12600.
- L-Aspartate => L-Aspartyl-tRNA(Asp). tRNA(Asp) + L-Aspartate + ATP <=> L-Aspartyl-tRNA(Asp) + Diphosphate + AMP (R05577, EC 6.1.1.12). Catalysed by aspartyl-tRNA synthetase: aspS (NQK81_08705).
- L-Glutamate => L-Glutamyl-tRNA(Glu). tRNA(Glu) + L-Glutamate + ATP <=> L-Glutamyl-tRNA(Glu) + Diphosphate + AMP (R05578, EC 6.1.1.17). Catalysed by glutamyl-tRNA synthetase: NQK81_40750.
- L-Serine => L-Seryl-tRNA(Sec). ATP + L-Serine + tRNA(Sec) <=> AMP + Diphosphate + L-Seryl-tRNA(Sec) (R08218, EC 6.1.1.11). Catalysed by seryl-tRNA synthetase: serS.

## Other genes on the map
- NQK81_15155: tRNA-Ala [K14218]
- NQK81_25680: tRNA-Ala [K14218]
- NQK81_30475: tRNA-Ala [K14218]
- NQK81_13175: tRNA-Arg [K14219]
- NQK81_27185: tRNA-Arg [K14219]
- NQK81_27195: tRNA-Arg [K14219]
- NQK81_27205: tRNA-Arg [K14219]
- NQK81_30000: tRNA-Arg [K14219]
- NQK81_32860: tRNA-Arg [K14219]
- NQK81_11935: tRNA-Asn [K14220]
- NQK81_20890: tRNA-Asp [K14221]
- NQK81_43610: tRNA-Cys [K14222]
- NQK81_31025: tRNA-Gln [K14223]
- NQK81_34700: tRNA-Gln [K14223]
- NQK81_10640: tRNA-Glu [K14224]
- NQK81_20895: tRNA-Glu [K14224]
- NQK81_34705: tRNA-Glu [K14224]
- NQK81_12810: tRNA-Gly [K14225]
- NQK81_24620: tRNA-Gly [K14225]
- NQK81_26285: tRNA-Gly [K14225]
- NQK81_43615: tRNA-Gly [K14225]
- NQK81_33895: tRNA-His [K14226]
- NQK81_25670: tRNA-Ile [K14227]
- NQK81_05720: tRNA-Leu [K14228]
- NQK81_25895: tRNA-Leu [K14228]
- NQK81_31230: tRNA-Leu [K14228]
- NQK81_33525: tRNA-Leu [K14228]
- NQK81_39145: tRNA-Leu [K14228]
- NQK81_27470: tRNA-Lys [K14229]
- NQK81_33880: tRNA-Lys [K14229]
- NQK81_11610: tRNA-Ile [K14230]
- NQK81_16660: tRNA-Met [K14230]
- NQK81_16675: tRNA-Met [K14230]
- NQK81_19765: tRNA-Met [K14230]
- NQK81_20885: tRNA-Phe [K14231]
- NQK81_04275: tRNA-Pro [K14232]
- NQK81_12815: tRNA-Pro [K14232]
- NQK81_23235: tRNA-Pro [K14232]
- NQK81_23580: tRNA-Ser [K14233]
- NQK81_23630: tRNA-Ser [K14233]
- NQK81_27000: tRNA-Ser [K14233]
- NQK81_27180: tRNA-Ser [K14233]
- NQK81_27200: tRNA-Ser [K14233]
- NQK81_19770: tRNA-Thr [K14234]
- NQK81_22295: tRNA-Thr [K14234]
- NQK81_22840: tRNA-Thr [K14234]
- NQK81_19725: tRNA-Trp [K14235]
- NQK81_27210: tRNA-Trp [K14235]
- NQK81_19880: tRNA-Tyr [K14236]
- NQK81_37745: tRNA-Val [K14237]
- NQK81_42790: tRNA-Val [K14237]
- NQK81_42795: tRNA-Val [K14237]
- NQK81_43605: tRNA-Val [K14237]
- NQK81_43625: tRNA-Val [K14237]
